Glycolysis / Gluconeogenesis in Arthrobacter subterraneus NP 1H
Subsystem of EMBL GEMs Arthrobacter subterraneus NP 1H, a genome-scale metabolic model of Arthrobacter subterraneus NP 1H. It holds 20 reactions and 35 genes.
The model file names no subsystems; reactions are grouped by the subsystem or pathway that their identifiers have in BiGG, VMH, KEGG or MetaCyc, so a group may be only a fragment of its pathway.

reaction | equation | compartment | EC | gene rule | PMID
ALCD2y: Alcohol dehydrogenase (ethanol, NADP) | Ethanol + NADP+ <=> Acetaldehyde + H+ + NADPH | cytosol | 1.1.1.1, 1.1.1.184, 1.1.1.2 | WP_026544786.1 or WP_090587013.1 | -
ENO: Enolase | D-Glycerate 2-phosphate <=> H2O + Phosphoenolpyruvate | cytosol | 4.2.1.11 | WP_090587449.1 | -
PYK: Pyruvate kinase | ADP + H+ + Phosphoenolpyruvate => ATP + Pyruvate | cytosol | 2.7.1.40 | WP_026543667.1 | -
G6PI3: Glucose 6 phosphate isomerase | Beta D glucose 6 phosphate <=> D-Fructose 6-phosphate | cytosol | 5.3.1.9 | WP_090584601.1 | -
PFK: Phosphofructokinase | ATP + D-Fructose 6-phosphate => ADP + D-Fructose 1,6-bisphosphate + H+ | cytosol | 2.7.1.11 | WP_090584236.1 and WP_090586181.1 | -
FBA: Fructose-bisphosphate aldolase | D-Fructose 1,6-bisphosphate <=> Dihydroxyacetone phosphate + Glyceraldehyde 3-phosphate | cytosol | 4.1.2.13 | WP_026544741.1 or WP_090587179.1 | -
TPI: Triose-phosphate isomerase | Dihydroxyacetone phosphate <=> Glyceraldehyde 3-phosphate | cytosol | 5.3.1.1 | WP_090584596.1 | -
GAPD: Glyceraldehyde-3-phosphate dehydrogenase | Glyceraldehyde 3-phosphate + NAD+ + Phosphate <=> 3-Phospho-D-glyceroyl phosphate + H+ + NADH | cytosol | 1.2.1.59 | WP_071416369.1 or WP_090584594.1 or WP_090587008.1 | -
PGK: Phosphoglycerate kinase | 3-Phospho-D-glycerate + ATP <=> 3-Phospho-D-glyceroyl phosphate + ADP | cytosol | 2.7.2.3 | WP_090584595.1 | -
FBP: Fructose-bisphosphatase | D-Fructose 1,6-bisphosphate + H2O => D-Fructose 6-phosphate + Phosphate | cytosol | 3.1.3.11 | WP_035779443.1 or WP_090586672.1 | -
PGI: Glucose-6-phosphate isomerase | D-Glucose 6-phosphate <=> D-Fructose 6-phosphate | cytosol | 5.3.1.9 | WP_090584601.1 | -
GCCc: Glycine-cleavage complex | NAD+ + Dihydrolipolprotein => H+ + NADH + Lipoylprotein | cytosol | 1.8.1.4 | WP_090588025.1 or (WP_090585535.1 and WP_090587067.1) | -
HEX1: Hexokinase (D-glucose:ATP) | ATP + D-Glucose => ADP + D-Glucose 6-phosphate + H+ | cytosol | 2.7.1.2 | WP_090586831.1 or WP_090586926.1 or WP_090587481.1 | -
PEPCK_re: PEPCK re | GTP + Oxaloacetate => CO2 + GDP + Phosphoenolpyruvate | cytosol | 4.1.1.32 | WP_090587065.1 | -
PGM: Phosphoglycerate mutase | D-Glycerate 2-phosphate <=> 3-Phospho-D-glycerate | cytosol | 5.4.2.12 | WP_026544303.1 or WP_026544447.1 or WP_090584539.1 or WP_090586808.1 or WP_090588066.1 | -
GLBRAN2: 1,4-alpha-glucan branching enzyme (glycogen -> bglycogen) | Glycogen => Branching glycogen | cytosol | 2.4.1.18 | WP_090587021.1 | -
GLDBRAN2: Glycogen debranching enzyme (bglycogen -> glycogen) | Branching glycogen => Glycogen | cytosol | 2.4.1.18 | WP_084798164.1 or WP_090584200.1 | -
GLCP: Glycogen phosphorylase | Glycogen + Phosphate => D-Glucose 1-phosphate | cytosol | - | WP_090587021.1 or WP_090587026.1 | -
GLGC: Glucose-1-phosphate adenylyltransferase | ATP + D-Glucose 1-phosphate + H+ => ADPglucose + Diphosphate | cytosol | 2.7.7.27 | WP_026545974.1 or WP_035777360.1 or WP_090584418.1 | -
GLCS1: Glycogen synthase (ADPGlc) | ADPglucose => ADP + Glycogen + H+ | cytosol | 2.4.1.21 | - | -